A KEGG organism pathway
Organism: Brevibacillus sp. 7WMA2 (Prokaryotes > Bacteria > Bacilli > Brevibacillus)
The steps and any description are KEGG's general ones. This genome's genes are matched to them by orthology.

Genes:
  secY (GOP56_16915): preprotein translocase subunit SecY [K03076]
  secE (GOP56_16730): preprotein translocase subunit SecE [K03073]
  secG (GOP56_14050): preprotein translocase subunit SecG [K03075]
  secD (GOP56_22305): protein translocase subunit SecD [K03072]
  secF (GOP56_22310): protein translocase subunit SecF [K03074]
  yajC (GOP56_22275): preprotein translocase subunit YajC [K03210]
  yidC (GOP56_06155): membrane protein insertase YidC [K03217]
  yidC (GOP56_15895): membrane protein insertase YidC [K03217]
  secA (GOP56_14380): preprotein translocase subunit SecA [K03070; EC 7.4.2.8]
  ffh (GOP56_08800): signal recognition particle protein [K03106; EC 3.6.5.4]
  ffs (GOP56_16110): signal recognition particle sRNA large type [K01983]
  ftsY (GOP56_08810): signal recognition particle-docking protein FtsY [K03110]
  GOP56_01555: hypothetical protein [K01551; EC 7.3.2.7, 7.3.-.-]
  tatA (GOP56_18175): twin-arginine translocase TatA/TatE family subunit [K03116]
  tatA (GOP56_19065): twin-arginine translocase TatA/TatE family subunit [K03116]
  tatC (GOP56_18180): twin-arginine translocase subunit TatC [K03118]
  tatC (GOP56_19060): twin-arginine translocase subunit TatC [K03118]
  lepB (GOP56_08765): signal peptidase I [K03100; EC 3.4.21.89]
  lepB (GOP56_12400): signal peptidase I [K03100; EC 3.4.21.89]
  lepB (GOP56_17855): signal peptidase I [K03100; EC 3.4.21.89]
  lepB (GOP56_17930): signal peptidase I [K03100; EC 3.4.21.89]
  GOP56_09335: lipoprotein signal peptidase [K03101; EC 3.4.23.36]

Name of this pathway: Protein export - Brevibacillus sp. 7WMA2
KEGG pathway brw03060
Class: Genetic Information Processing > Folding, sorting and degradation
